# HERC4
Organism: Homo sapiens

Predicted complexes listed under this subunit:
HERC4, DCXR, SPHK1 [hu.MAP3]
CARD16, ARSH, HERC4 [hu.MAP3]
HERC4, ANKRD40, C1orf94 [hu.MAP2]
HERC4, C1orf94 [hu.MAP2, hu.MAP3]
CARD16, ARSH, HERC4, FDXACB1 [hu.MAP3]
LTA, AHCY, MSX2, HERC4, ANKRD40, C1orf94, C1orf50 [hu.MAP3]